# Cagra.0993s0081 targets

Organism: Capsella grandiflora
Source: PlantRegMap
Method: promoter scan with the factor's binding motif, no further support

Genes with the motif in their promoter (647):
Cagra.11654s0002 Cagra.2350s0106 Cagra.1671s0009 Cagra.2151s0005 Cagra.1671s0384 Cagra.10510s0008 Cagra.1626s0015 Cagra.10304s0006 Cagra.6942s0042 Cagra.1671s0367 Cagra.3217s0004 Cagra.5105s0002 Cagra.2231s0022 Cagra.3181s0007 Cagra.0120s0002 Cagra.0542s0008 Cagra.2494s0012 Cagra.1361s0019 Cagra.4845s0006 Cagra.0946s0023 Cagra.12114s0001 Cagra.5641s0030 Cagra.0007s0064 Cagra.1036s0018 Cagra.2098s0046
Cagra.1642s0004 Cagra.3744s0009 Cagra.2171s0017 Cagra.1961s0017 Cagra.1206s0002 Cagra.1561s0027 Cagra.0316s0018 Cagra.5249s0002 Cagra.2453s0002 Cagra.14982s0007 Cagra.0363s0001 Cagra.0402s0050 Cagra.1261s0013 Cagra.2346s0009 Cagra.1131s0002 Cagra.0418s0015 Cagra.0334s0002 Cagra.1671s0333 Cagra.13895s0001 Cagra.6133s0011 Cagra.6624s0037 Cagra.1671s0237 Cagra.0068s0008 Cagra.1670s0028 Cagra.1317s0005
Cagra.1268s0052 Cagra.2117s0030 Cagra.3784s0001 Cagra.1305s0009 Cagra.1626s0016 Cagra.0698s0029 Cagra.23712s0001 Cagra.0891s0080 Cagra.0463s0004 Cagra.0003s0028 Cagra.0380s0068 Cagra.3631s0004 Cagra.1655s0063 Cagra.1085s0024 Cagra.2346s0005 Cagra.0605s0058 Cagra.24836s0001 Cagra.1968s0072 Cagra.23907s0015 Cagra.5414s0044 Cagra.3807s0047 Cagra.1972s0003 Cagra.1517s0023 Cagra.0824s0085 Cagra.4290s0001
Cagra.0914s0001 Cagra.0389s0012 Cagra.2097s0015 Cagra.4415s0001 Cagra.4290s0021 Cagra.0926s0071 Cagra.0418s0016 Cagra.10304s0007 Cagra.1336s0001 Cagra.0558s0005 Cagra.0824s0028 Cagra.5211s0002 Cagra.0086s0017 Cagra.3267s0001 Cagra.0104s0019 Cagra.16435s0014 Cagra.2925s0001 Cagra.3373s0022 Cagra.2174s0003 Cagra.0926s0061 Cagra.0228s0011 Cagra.8372s0012 Cagra.4290s0019 Cagra.3356s0044 Cagra.1390s0004
Cagra.0897s0020 Cagra.1655s0047 Cagra.1671s0234 Cagra.0450s0025 Cagra.1961s0029 Cagra.1670s0007 Cagra.4936s0002 Cagra.3501s0112 Cagra.1981s0041 Cagra.0686s0026 Cagra.25489s0002 Cagra.0926s0052 Cagra.4082s0030 Cagra.2098s0057 Cagra.30350s0001 Cagra.3706s0009 Cagra.0605s0047 Cagra.2471s0038 Cagra.2882s0007 Cagra.7937s0002 Cagra.0268s0019 Cagra.4497s0012 Cagra.1891s0021 Cagra.4395s0011 Cagra.0568s0013
Cagra.0993s0099 Cagra.11433s0001 Cagra.2673s0001 Cagra.4006s0033 Cagra.4395s0060 Cagra.1725s0065 Cagra.0686s0047 Cagra.4395s0135 Cagra.1361s0069 Cagra.2117s0050 Cagra.0824s0061 Cagra.0568s0189 Cagra.3793s0013 Cagra.15150s0004 Cagra.5597s0001 Cagra.1968s0010 Cagra.2235s0034 Cagra.1111s0023 Cagra.1742s0030 Cagra.1177s0001 Cagra.7102s0001 Cagra.1209s0013 Cagra.5996s0002 Cagra.12043s0002 Cagra.0007s0018
Cagra.5641s0028 Cagra.3375s0001 Cagra.3373s0042 Cagra.6160s0028 Cagra.0086s0062 Cagra.2350s0020 Cagra.3542s0009 Cagra.1838s0027 Cagra.0568s0069 Cagra.0824s0020 Cagra.1891s0003 Cagra.17175s0002 Cagra.0068s0013 Cagra.2961s0011 Cagra.2097s0026 Cagra.20715s0001 Cagra.0566s0016 Cagra.1194s0029 Cagra.18388s0001 Cagra.0448s0027 Cagra.0664s0059 Cagra.3356s0060 Cagra.1757s0009 Cagra.0569s0015 Cagra.7393s0017
Cagra.1393s0003 Cagra.2179s0013 Cagra.0380s0083 Cagra.0535s0005 Cagra.6133s0010 Cagra.4153s0005 Cagra.2337s0004 Cagra.0069s0006 Cagra.13153s0001 Cagra.1561s0029 Cagra.0259s0003 Cagra.0255s0001 Cagra.2240s0039 Cagra.0690s0018 Cagra.1838s0028 Cagra.5458s0003 Cagra.5333s0001 Cagra.0757s0003 Cagra.0612s0038 Cagra.0062s0028 Cagra.2564s0022 Cagra.0086s0027 Cagra.2281s0016 Cagra.6206s0001 Cagra.1961s0082
Cagra.19694s0003 Cagra.1961s0096 Cagra.1365s0106 Cagra.5458s0001 Cagra.3545s0006 Cagra.2238s0008 Cagra.2495s0019 Cagra.0265s0005 Cagra.0698s0001 Cagra.2611s0002 Cagra.0578s0018 Cagra.6133s0034 Cagra.0596s0046 Cagra.12398s0003 Cagra.3954s0005 Cagra.1085s0054 Cagra.0056s0026 Cagra.0056s0029 Cagra.11386s0001 Cagra.0531s0010 Cagra.7623s0002 Cagra.1626s0004 Cagra.1961s0048 Cagra.0450s0004 Cagra.2567s0002
Cagra.2240s0044 Cagra.4195s0008 Cagra.1597s0020 Cagra.3388s0006 Cagra.20583s0001 Cagra.0228s0048 Cagra.7750s0001 Cagra.5996s0004 Cagra.2636s0001 Cagra.2097s0002 Cagra.0753s0041 Cagra.15951s0001 Cagra.16484s0001 Cagra.1742s0006 Cagra.1131s0003 Cagra.3514s0007 Cagra.6263s0010 Cagra.1365s0126 Cagra.0133s0043 Cagra.2238s0097 Cagra.3517s0042 Cagra.3126s0020 Cagra.0026s0006 Cagra.3418s0006 Cagra.0418s0001
Cagra.0301s0112 Cagra.0202s0004 Cagra.3954s0024 Cagra.0690s0011 Cagra.0909s0007 Cagra.14642s0001 Cagra.1671s0106 Cagra.0338s0017 Cagra.2350s0089 Cagra.0922s0008 Cagra.1968s0086 Cagra.1671s0219 Cagra.2961s0047 Cagra.13768s0011 Cagra.0380s0002 Cagra.0345s0004 Cagra.3373s0043 Cagra.1194s0056 Cagra.1372s0005 Cagra.3501s0160 Cagra.12609s0004 Cagra.8477s0009 Cagra.0568s0056 Cagra.1262s0032 Cagra.1782s0001
Cagra.0248s0137 Cagra.3432s0001 Cagra.17555s0001 Cagra.12804s0006 Cagra.2925s0015 Cagra.0094s0017 Cagra.1695s0031 Cagra.3181s0015 Cagra.18121s0005 Cagra.0301s0105 Cagra.0917s0029 Cagra.0751s0033 Cagra.7526s0029 Cagra.5905s0015 Cagra.11298s0003 Cagra.3125s0009 Cagra.1822s0013 Cagra.14571s0010 Cagra.9601s0001 Cagra.0084s0083 Cagra.1637s0002 Cagra.5414s0049 Cagra.2374s0055 Cagra.1361s0068 Cagra.0495s0037
Cagra.0447s0005 Cagra.12428s0010 Cagra.0926s0100 Cagra.1725s0055 Cagra.0154s0037 Cagra.1725s0130 Cagra.1336s0018 Cagra.0906s0009 Cagra.2374s0047 Cagra.0444s0001 Cagra.1225s0029 Cagra.4243s0003 Cagra.0483s0027 Cagra.0578s0046 Cagra.0352s0021 Cagra.3924s0019 Cagra.1696s0030 Cagra.3517s0022 Cagra.0701s0031 Cagra.1398s0040 Cagra.0549s0003 Cagra.4137s0006 Cagra.2117s0051 Cagra.0248s0016 Cagra.2337s0009
Cagra.23981s0002 Cagra.2925s0046 Cagra.0239s0065 Cagra.2192s0015 Cagra.4354s0020 Cagra.3807s0039 Cagra.1952s0026 Cagra.17308s0002 Cagra.0352s0034 Cagra.15171s0002 Cagra.5518s0001 Cagra.2849s0011 Cagra.8839s0002 Cagra.0342s0033 Cagra.1209s0005 Cagra.3527s0013 Cagra.2238s0039 Cagra.0086s0043 Cagra.1671s0151 Cagra.4824s0004 Cagra.1890s0002 Cagra.4808s0001 Cagra.2238s0003 Cagra.16435s0015 Cagra.0316s0003
Cagra.0495s0040 Cagra.0897s0018 Cagra.5249s0004 Cagra.0664s0070 Cagra.1111s0026 Cagra.0062s0010 Cagra.3678s0002 Cagra.2494s0011 Cagra.4734s0005 Cagra.1642s0043 Cagra.3418s0008 Cagra.0812s0030 Cagra.22929s0002 Cagra.1725s0141 Cagra.1826s0001 Cagra.1504s0055 Cagra.4902s0005 Cagra.12929s0001 Cagra.3793s0015 Cagra.2481s0010 Cagra.6400s0002 Cagra.1961s0058 Cagra.5224s0001 Cagra.0946s0007 Cagra.2093s0001
Cagra.0917s0071 Cagra.0551s0011 Cagra.1968s0115 Cagra.15036s0052 Cagra.1642s0044 Cagra.4395s0015 Cagra.1036s0053 Cagra.7865s0004 Cagra.13766s0001 Cagra.5575s0003 Cagra.1734s0001 Cagra.3501s0096 Cagra.2281s0021 Cagra.0404s0013 Cagra.2849s0012 Cagra.5346s0002 Cagra.1914s0010 Cagra.6845s0045 Cagra.4082s0018 Cagra.1194s0032 Cagra.0897s0050 Cagra.3418s0014 Cagra.1670s0027 Cagra.26726s0001 Cagra.1822s0011
Cagra.0487s0012 Cagra.9338s0001 Cagra.19122s0001 Cagra.1587s0001 Cagra.0114s0015 Cagra.0167s0012 Cagra.1125s0012 Cagra.0946s0008 Cagra.1365s0033 Cagra.0618s0001 Cagra.1725s0133 Cagra.6034s0004 Cagra.14923s0001 Cagra.2197s0005 Cagra.5627s0001 Cagra.0133s0023 Cagra.7354s0011 Cagra.1398s0028 Cagra.13082s0001 Cagra.3782s0006 Cagra.14813s0005 Cagra.2346s0024 Cagra.7393s0015 Cagra.5017s0006 Cagra.1013s0005
Cagra.0569s0014 Cagra.2455s0001 Cagra.7167s0004 Cagra.0301s0075 Cagra.5866s0001 Cagra.5647s0042 Cagra.2108s0001 Cagra.0897s0019 Cagra.1884s0011 Cagra.15150s0003 Cagra.0824s0121 Cagra.0026s0050 Cagra.11298s0002 Cagra.0248s0025 Cagra.0503s0004 Cagra.0926s0101 Cagra.1157s0024 Cagra.5249s0007 Cagra.0666s0008 Cagra.0430s0011 Cagra.0925s0076 Cagra.2564s0024 Cagra.0239s0019 Cagra.8658s0002 Cagra.5118s0042
Cagra.3418s0007 Cagra.5541s0001 Cagra.0454s0006 Cagra.0301s0093 Cagra.1378s0004 Cagra.0043s0004 Cagra.0531s0014 Cagra.1968s0030 Cagra.0255s0037 Cagra.3652s0002 Cagra.8444s0001 Cagra.2098s0078 Cagra.4247s0012 Cagra.15171s0003 Cagra.3418s0005 Cagra.18992s0002 Cagra.0450s0005 Cagra.4395s0190 Cagra.0596s0047 Cagra.1383s0010 Cagra.0684s0032 Cagra.6925s0001 Cagra.0534s0051 Cagra.2235s0017 Cagra.2117s0038
Cagra.1383s0016 Cagra.4396s0054 Cagra.2236s0033 Cagra.0248s0013 Cagra.3160s0003 Cagra.4395s0210 Cagra.0173s0011 Cagra.1714s0011 Cagra.0005s0008 Cagra.0799s0031 Cagra.1194s0043 Cagra.6617s0004 Cagra.1085s0005 Cagra.0228s0002 Cagra.3807s0004 Cagra.4348s0014 Cagra.1968s0074 Cagra.9128s0005 Cagra.0686s0012 Cagra.2897s0023 Cagra.5118s0027 Cagra.1062s0061 Cagra.1986s0006 Cagra.0001s0007 Cagra.0802s0010
Cagra.9785s0006 Cagra.5070s0010 Cagra.0493s0001 Cagra.9781s0002 Cagra.0090s0014 Cagra.2973s0001 Cagra.0301s0094 Cagra.0179s0041 Cagra.12117s0009 Cagra.23063s0003 Cagra.5954s0016 Cagra.0716s0042 Cagra.3359s0008 Cagra.3134s0010 Cagra.3375s0003 Cagra.3356s0005 Cagra.0605s0107 Cagra.0964s0001 Cagra.3427s0002 Cagra.2117s0013 Cagra.0698s0021 Cagra.2240s0038 Cagra.4909s0050 Cagra.14421s0001 Cagra.0316s0053
Cagra.0007s0003 Cagra.4354s0019 Cagra.0434s0064 Cagra.1261s0007 Cagra.0342s0058 Cagra.2897s0024 Cagra.15997s0001 Cagra.5954s0010 Cagra.0605s0078 Cagra.0402s0022 Cagra.0277s0027 Cagra.0568s0103 Cagra.0568s0071 Cagra.0909s0024 Cagra.0001s0002 Cagra.1822s0057 Cagra.0993s0043 Cagra.0134s0005 Cagra.2564s0002 Cagra.0618s0005 Cagra.1718s0014 Cagra.0993s0037 Cagra.1968s0020 Cagra.0255s0013 Cagra.0926s0062
Cagra.0824s0062 Cagra.0562s0051 Cagra.7592s0001 Cagra.8632s0011 Cagra.0410s0014 Cagra.0239s0015 Cagra.0726s0001 Cagra.0334s0022 Cagra.0635s0036 Cagra.4243s0021 Cagra.2969s0008 Cagra.1194s0040 Cagra.0551s0042 Cagra.20753s0001 Cagra.0007s0078 Cagra.23892s0001 Cagra.4306s0019 Cagra.5414s0004 Cagra.7309s0002 Cagra.9701s0002 Cagra.0686s0028 Cagra.1619s0003 Cagra.1361s0007 Cagra.0834s0054 Cagra.2641s0008
Cagra.0084s0019 Cagra.4539s0002 Cagra.0932s0003 Cagra.17208s0001 Cagra.2519s0001 Cagra.4395s0170 Cagra.0802s0011 Cagra.0853s0001 Cagra.0007s0015 Cagra.0255s0012 Cagra.0824s0129 Cagra.13768s0010 Cagra.0664s0022 Cagra.2506s0003 Cagra.1681s0017 Cagra.1367s0001 Cagra.5641s0029 Cagra.2381s0018 Cagra.5527s0002 Cagra.0430s0018 Cagra.1226s0055 Cagra.0926s0065 Cagra.0450s0006 Cagra.0753s0038 Cagra.1671s0051
Cagra.0568s0070 Cagra.1968s0019 Cagra.2117s0018 Cagra.1914s0008 Cagra.0569s0001 Cagra.1636s0007 Cagra.1632s0029 Cagra.3954s0006 Cagra.2519s0043 Cagra.13923s0001 Cagra.2240s0015 Cagra.0248s0068 Cagra.0301s0078 Cagra.18069s0001 Cagra.0537s0029 Cagra.4714s0002 Cagra.3706s0004 Cagra.0228s0015 Cagra.0876s0039 Cagra.3325s0008 Cagra.0891s0088 Cagra.11075s0001 Cagra.0716s0041 Cagra.0690s0032 Cagra.1365s0034
Cagra.2495s0025 Cagra.1317s0051 Cagra.3325s0009 Cagra.2231s0024 Cagra.1261s0019 Cagra.0352s0037 Cagra.0053s0013 Cagra.1265s0001 Cagra.1508s0154 Cagra.2969s0009 Cagra.0248s0069 Cagra.3553s0002 Cagra.0906s0013 Cagra.3631s0003 Cagra.0876s0038 Cagra.0450s0021 Cagra.15017s0005 Cagra.0824s0086 Cagra.9017s0004 Cagra.9217s0020 Cagra.0932s0004 Cagra.29993s0001
